MapMan bin: RNA processing > messenger ribonucleoparticle (mRNP) export > TREX-2 mRNP trafficking complex
Species: Marchantia polymorpha
Database: MapMan bin assignment (PLAZA 5.0)
Identifier: 16.10.2
Parent bin: RNA processing > messenger ribonucleoparticle (mRNP) export
Child terms with annotated genes: RNA processing > messenger ribonucleoparticle (mRNP) export > TREX-2 mRNP trafficking complex > scaffold component GANP/SAC3 (3); RNA processing > messenger ribonucleoparticle (mRNP) export > TREX-2 mRNP trafficking complex > component PCID2/Thp1 (1); RNA processing > messenger ribonucleoparticle (mRNP) export > TREX-2 mRNP trafficking complex > centrin component CEN1/2 (1); RNA processing > messenger ribonucleoparticle (mRNP) export > TREX-2 mRNP trafficking complex > component DSS1/Sem1 (1)

RNA processing > messenger ribonucleoparticle (mRNP) export > TREX-2 mRNP trafficking complex > scaffold component GANP/SAC3 (3):
Mapoly0013s0152, Mapoly0096s0011, Mapoly0144s0009

RNA processing > messenger ribonucleoparticle (mRNP) export > TREX-2 mRNP trafficking complex > component PCID2/Thp1 (1):
- Mapoly0005s0151

RNA processing > messenger ribonucleoparticle (mRNP) export > TREX-2 mRNP trafficking complex > centrin component CEN1/2 (1):
- Mapoly0103s0016

RNA processing > messenger ribonucleoparticle (mRNP) export > TREX-2 mRNP trafficking complex > component DSS1/Sem1 (1):
- Mapoly0025s0126
